# Porphyrin metabolism - Salinimonas sediminis
KEGG pathway salm00860
Organism: Salinimonas sediminis (Prokaryotes > Bacteria > other Gammaproteobacteria > Salinimonas)
Projected from a reference pathway through KEGG orthologs, so not all of it need apply to this organism.
Class: Metabolism > Metabolism of cofactors and vitamins

Heme biosynthesis, plants and bacteria, glutamate => heme (module M00121, complete in this genome)
Step 1: L-Glutamate => L-Glutamyl-tRNA(Glu). tRNA(Glu) + L-Glutamate + ATP <=> L-Glutamyl-tRNA(Glu) + Diphosphate + AMP (R05578, EC 6.1.1.17). Catalysed by glutamyl-tRNA synthetase: D0Y50_06205.
Step 2: L-Glutamyl-tRNA(Glu) => (S)-4-Amino-5-oxopentanoate. L-Glutamyl-tRNA(Glu) + NADPH + H+ <=> (S)-4-Amino-5-oxopentanoate + tRNA(Glu) + NADP+ (R04109, EC 1.2.1.70). Catalysed by glutamyl-tRNA reductase: D0Y50_06925.
Step 3: (S)-4-Amino-5-oxopentanoate => 5-Aminolevulinate. 5-Aminolevulinate <=> (S)-4-Amino-5-oxopentanoate (R02272, EC 5.4.3.8). Catalysed by glutamate-1-semialdehyde 2,1-aminomutase: hemL (D0Y50_01575).
Step 4: 5-Aminolevulinate => Porphobilinogen. 2 5-Aminolevulinate <=> Porphobilinogen + 2 H2O (R00036, EC 4.2.1.24). Catalysed by porphobilinogen synthase: D0Y50_01990.
Step 5: Porphobilinogen => Hydroxymethylbilane. 4 Porphobilinogen + H2O <=> Hydroxymethylbilane + 4 Ammonia (R00084, EC 2.5.1.61). Catalysed by hydroxymethylbilane synthase: D0Y50_18655.
Step 6: Hydroxymethylbilane => Uroporphyrinogen III. Hydroxymethylbilane <=> Uroporphyrinogen III + H2O (R03165, EC 4.2.1.75). Catalysed by uroporphyrinogen-III synthase: D0Y50_18660.
Step 7: Uroporphyrinogen III => Coproporphyrinogen III. Uroporphyrinogen III <=> Coproporphyrinogen III + 4 CO2 (R03197, EC 4.1.1.37). Catalysed by uroporphyrinogen decarboxylase: D0Y50_17685.
Step 8: Coproporphyrinogen III => Protoporphyrinogen IX. Coproporphyrinogen III + 2 S-Adenosyl-L-methionine <=> Protoporphyrinogen IX + 2 CO2 + 2 L-Methionine + 2 5'-Deoxyadenosine (R06895, EC 1.3.98.3). Catalysed by oxygen-independent coproporphyrinogen III oxidase: hemN (D0Y50_11525).
Step 9: Protoporphyrinogen IX => Protoporphyrin. Protoporphyrinogen IX + 3 Acceptor <=> Protoporphyrin + 3 Reduced acceptor (R12605, EC 1.3.99.-). Catalysed by protoporphyrinogen IX oxidase: hemJ (D0Y50_15160).
Step 10: Protoporphyrin => Heme. Protoporphyrin + Fe2+ <=> Heme + 2 H+ (R00310, EC 4.98.1.1). Catalysed by protoporphyrin/coproporphyrin ferrochelatase: D0Y50_17620.

Siroheme biosynthesis, glutamyl-tRNA => siroheme (module M00846, complete in this genome)
Step 1: L-Glutamyl-tRNA(Glu) => (S)-4-Amino-5-oxopentanoate. Reaction R04109 (D0Y50_06925), as in step 2 of module M00121.
Step 2: (S)-4-Amino-5-oxopentanoate => 5-Aminolevulinate. Reaction R02272 (hemL), as in step 3 of module M00121.
Step 3: 5-Aminolevulinate => Porphobilinogen. Reaction R00036 (D0Y50_01990), as in step 4 of module M00121.
Step 4: Porphobilinogen => Hydroxymethylbilane. Reaction R00084 (D0Y50_18655), as in step 5 of module M00121.
Step 5: Hydroxymethylbilane => Uroporphyrinogen III. Reaction R03165 (D0Y50_18660), as in step 6 of module M00121.
Step 6: Uroporphyrinogen III => Precorrin 2. 2 S-Adenosyl-L-methionine + Uroporphyrinogen III <=> 2 S-Adenosyl-L-homocysteine + Precorrin 2 (R03194, EC 2.1.1.107). Catalysed by uroporphyrin-III C-methyltransferase / precorrin-2 dehydrogenase / sirohydrochlorin ferrochelatase: cobA (D0Y50_02500); uroporphyrin-III C-methyltransferase: cobA (D0Y50_12040); uroporphyrin-III C-methyltransferase: D0Y50_18665.
Step 7: Precorrin 2 => Sirohydrochlorin. Precorrin 2 + NAD+ <=> Sirohydrochlorin + NADH + H+ (R03947, EC 1.3.1.76). Catalysed by uroporphyrin-III C-methyltransferase / precorrin-2 dehydrogenase / sirohydrochlorin ferrochelatase: cobA.
Step 8: Sirohydrochlorin => Siroheme. Siroheme + 2 H+ <=> Fe2+ + Sirohydrochlorin (R02864, EC 4.99.1.4). Catalysed by uroporphyrin-III C-methyltransferase / precorrin-2 dehydrogenase / sirohydrochlorin ferrochelatase: cobA.

Further reactions
  Cob(II)yrinate a,c diamide => Adenosyl cobyrinate a,c diamide. 2 ATP + 2 Cob(II)yrinate a,c diamide + [Reduced NADPH---hemoprotein reductase] <=> 2 Triphosphate + 2 Adenosyl cobyrinate a,c diamide + [Oxidized NADPH---hemoprotein reductase] (R12184, EC 2.5.1.17). Catalysed by cob(I)alamin adenosyltransferase: D0Y50_07470.
  Adenosyl cobyrinate hexaamide => Adenosyl cobinamide. ATP + Adenosyl cobyrinate hexaamide + (R)-1-Aminopropan-2-ol <=> ADP + Orthophosphate + Adenosyl cobinamide (R07302, EC 6.3.1.10). Catalysed by adenosylcobinamide-phosphate synthase: D0Y50_15080.
  Adenosyl cobyrinate hexaamide => Adenosyl cobinamide phosphate. Adenosyl cobyrinate hexaamide + D-1-Aminopropan-2-ol O-phosphate + ATP <=> Adenosyl cobinamide phosphate + ADP + Orthophosphate (R06529, EC 6.3.1.10). Catalysed by adenosylcobinamide-phosphate synthase: D0Y50_15080.
  Coproporphyrin III => Fe-coproporphyrin III. Fe-coproporphyrin III + 2 H+ <=> Coproporphyrin III + Fe2+ (R11329, EC 4.99.1.9). Catalysed by protoporphyrin/coproporphyrin ferrochelatase: D0Y50_17620.
  Cob(I)yrinate a,c diamide => Adenosyl cobyrinate a,c diamide. Cob(I)yrinate a,c diamide + ATP <=> Adenosyl cobyrinate a,c diamide + Triphosphate (R05220, EC 2.5.1.17). Catalysed by cob(I)alamin adenosyltransferase: D0Y50_07470.
  Uroporphyrinogen I => Coproporphyrinogen I. Uroporphyrinogen I <=> Coproporphyrinogen I + 4 CO2 (R04972, EC 4.1.1.37). Catalysed by uroporphyrinogen decarboxylase: D0Y50_17685.
  Fe2+ => Fe3+. Oxygen + 4 Fe2+ + 4 H+ <=> 4 Fe3+ + 2 H2O (R00078, EC 1.16.3.1). Catalysed by bacterioferritin: bfr (D0Y50_09730), bfr (D0Y50_09735).
  Heme => Heme O. Heme + H2O + trans,trans-Farnesyl diphosphate <=> Heme O + Diphosphate (R07411, EC 2.5.1.141). Catalysed by heme o synthase: D0Y50_00460, D0Y50_15725.
  Cob(I)alamin => Cobamide coenzyme. ATP + Cob(I)alamin <=> Triphosphate + Cobamide coenzyme (R01492, EC 2.5.1.17). Catalysed by cob(I)alamin adenosyltransferase: D0Y50_07470.
  Cobinamide => Adenosyl cobinamide. ATP + Cobinamide <=> Triphosphate + Adenosyl cobinamide (R07268, EC 2.5.1.17). Catalysed by cob(I)alamin adenosyltransferase: D0Y50_07470.

Other genes on the map
  D0Y50_00455: heme

Modules complete in this genome
  Heme biosynthesis, plants and bacteria, glutamate => heme (M00121)
  Siroheme biosynthesis, glutamyl-tRNA => siroheme (M00846)
